# Cytoskeleton organisation > microtubular network > microtubule Tubulin heterodimer formation > Augmin gamma-Tubulin Ring Complex recruiting complex > component AUG5

Organism: Phyllostachys edulis
Source: MapMan bin assignment (PLAZA 5.0)

Genes assigned to this bin (2):
- PH02Gene22969
- PH02Gene27408

Identifier: 20.1.2.2.5
Parent bin: Cytoskeleton organisation > microtubular network > microtubule Tubulin heterodimer formation > Augmin gamma-Tubulin Ring Complex recruiting complex
